Protein lipoylation via endogenous pathway in Brucella anthropi ATCC 49188

Class: Protein modification. Proteins placed by automatic annotation (unreviewed entries).

Sub-pathway: protein N(6)-(lipoyl)lysine from octanoyl-[acyl-carrier-protein]
Step 1 of 2: lipoyl(octanoyl) transferase (EC 2.3.1.181). Genes: lipB (Oant_3655, A6X557)
  octanoyl-[ACP] + L-lysyl-[protein] = N(6)-octanoyl-L-lysyl-[protein] + holo-[ACP] + H(+) [RHEA:17665]
